One subsystem of Chlorella Ohadii GEM (fayazsoleymani/c_ohadii_GEM), a genome-scale metabolic model of Chlorella ohadii: 3 reactions and 3 genes.

1. beta-D-galactopyranosyl-(1rarr3)-D-galactopyranose 1,3-beta-galactosidase, EC 3.2.1.145
   beta-D-galactopyranosyl-(1rarr3)-D-galactopyranose + H2O -> 2 D-galactopyranose  (endoplasmicReticulum)
   Genes: KAI7843402.1

2. [LysW]-L-glutamate 5-phosphate reductase, EC 1.2.1.106
   LysW-L-glutamate-5-phosphate + H+ + NADPH -> LysW-L-glutamate-5-semialdehyde + phosphate + NADP+  (chloroplast)
   Genes: KAI7844703.1

3. asparagine synthetase;L-aspartate:ammonia ligase (AMP-forming), EC 6.3.1.1
   ATP + ammonium + L-aspartate -> H+ + AMP + diphosphate + L-asparagine  (mitochondrion)
   Genes: KAI7846082.1

Subsystem: phylloquinol biosynthesis